EMBL GEMs Teredinibacter turnerae T7901: Glycine, serine, alanine, and threonine metabolism
Organism: Teredinibacter turnerae T7901
4 reactions and 5 genes.
The model file names no subsystems; reactions are grouped by the subsystem or pathway that their identifiers have in BiGG, VMH, KEGG or MetaCyc, so a group may be only a fragment of its pathway.

1. Glycine C acetyltransferase  irreversible, EC 2.3.1.37
   L-2-Amino-3-oxobutanoate + CoA -> Acetyl-CoA + Glycine  (cytosol)
   Genes: WP_015820217.1

2. HSDx, EC 1.1.1.3
   L-Homoserine + NAD+ <-> L-Aspartate 4-semialdehyde + H+ + NADH  (cytosol)
   Genes: WP_015817208.1

3. L-allo-Threonine Aldolase, EC 4.1.2.5
   L-Allo-threonine -> Acetaldehyde + Glycine  (cytosol)
   Genes: WP_015816864.1 or WP_015818814.1 or WP_041590366.1

4. Threonine aldolase, EC 4.1.2.5
   L-Threonine -> Acetaldehyde + Glycine  (cytosol)
   Genes: WP_015816864.1 or WP_015818814.1 or WP_041590366.1